A KEGG organism pathway
Organism: Paradevosia tibetensis (Prokaryotes > Bacteria > Alphaproteobacteria > Paradevosia)
The steps and any description are KEGG's general ones. This genome's genes are matched to them by orthology.

Reaction sequence 1
1. Pyruvate + Thiamin diphosphate => 2-(alpha-Hydroxyethyl)thiamine diphosphate. Pyruvate + Thiamin diphosphate <=> 2-(alpha-Hydroxyethyl)thiamine diphosphate + CO2 (R00014, EC 1.2.4.1). Catalysed by pyruvate dehydrogenase E1 component subunit alpha: pdhA (FNA67_10860); pyruvate dehydrogenase E1 component subunit beta: FNA67_10855.
2. 2-(alpha-Hydroxyethyl)thiamine diphosphate + Enzyme N6-(lipoyl)lysine <=> [Dihydrolipoyllysine-residue acetyltransferase] S-acetyldihydrolipoyllysine + Thiamin diphosphate (R03270, EC 1.2.4.1). Catalysed by pyruvate dehydrogenase E1 component subunit alpha: pdhA; pyruvate dehydrogenase E1 component subunit beta: FNA67_10855.
3. [Dihydrolipoyllysine-residue acetyltransferase] S-acetyldihydrolipoyllysine <=> Acetyl-CoA + Enzyme N6-(dihydrolipoyl)lysine. Acetyl-CoA + Enzyme N6-(dihydrolipoyl)lysine <=> CoA + [Dihydrolipoyllysine-residue acetyltransferase] S-acetyldihydrolipoyllysine (R02569, EC 2.3.1.12). Catalysed by pyruvate dehydrogenase E2 component (dihydrolipoyllysine-residue acetyltransferase): FNA67_10850.
- Alternative to steps 1-3: Pyruvate => Acetyl-CoA. Pyruvate + CoA + NAD+ <=> Acetyl-CoA + CO2 + NADH + H+ (R00209, EC 1.2.1.104). Catalysed by pyruvate dehydrogenase E1 component subunit alpha: pdhA; pyruvate dehydrogenase E1 component subunit beta: FNA67_10855; dihydrolipoyl dehydrogenase: FNA67_20680, lpdA (FNA67_10840); pyruvate dehydrogenase E2 component (dihydrolipoyllysine-residue acetyltransferase): FNA67_10850.
4. Enzyme N6-(dihydrolipoyl)lysine <=> Enzyme N6-(lipoyl)lysine. Enzyme N6-(dihydrolipoyl)lysine + NAD+ <=> Enzyme N6-(lipoyl)lysine + NADH + H+ (R07618, EC 1.8.1.4). Catalysed by dihydrolipoyl dehydrogenase: FNA67_20680, lpdA.

Reaction sequence 2
1. (S)-Malate <=> Pyruvate + CO2. (S)-Malate + NADP+ <=> Pyruvate + CO2 + NADPH + H+ (R00216, EC 1.1.1.40). Catalysed by malate dehydrogenase (oxaloacetate-decarboxylating)(NADP+): FNA67_12780.
2. Pyruvate <=> Phosphoenolpyruvate. ATP + Pyruvate + Orthophosphate <=> AMP + Phosphoenolpyruvate + Diphosphate (R00206, EC 2.7.9.1). Catalysed by pyruvate, orthophosphate dikinase: FNA67_05470.

Further reactions
- Acetyl phosphate <=> Acetate. ATP + Acetate <=> ADP + Acetyl phosphate (R00315, EC 2.7.2.1). Catalysed by acetate kinase: FNA67_12220.
- Oxaloacetate <=> (S)-Malate. (S)-Malate + NAD+ <=> Oxaloacetate + NADH + H+ (R00342, EC 1.1.1.37). Catalysed by malate dehydrogenase: mdh (FNA67_20720).
- Pyruvate <=> Phosphoenolpyruvate. ATP + Pyruvate + H2O <=> AMP + Phosphoenolpyruvate + Orthophosphate (R00199, EC 2.7.9.2). Catalysed by pyruvate, water dikinase: ppsA (FNA67_12310).
- Phosphoenolpyruvate => Pyruvate. ATP + Pyruvate <=> ADP + Phosphoenolpyruvate (R00200, EC 2.7.1.40). Catalysed by pyruvate kinase: pyk (FNA67_00620).
- Acetyl phosphate => Acetate. Acetyl phosphate + H2O <=> Acetate + Orthophosphate (R00317, EC 3.6.1.7). Catalysed by acylphosphatase: FNA67_18540.
- Acetate <=> Acetyl adenylate. ATP + Acetate <=> Diphosphate + Acetyl adenylate (R00316, EC 6.2.1.1). Catalysed by acetyl-CoA synthetase: acs (FNA67_14395).
- Acetyl adenylate <=> Acetyl-CoA. Acetyl adenylate + CoA <=> AMP + Acetyl-CoA (R00236, EC 6.2.1.1). Catalysed by acetyl-CoA synthetase: acs.
- Acetyl-CoA => Acetoacetyl-CoA. 2 Acetyl-CoA <=> CoA + Acetoacetyl-CoA (R00238, EC 2.3.1.9). Catalysed by acetyl-CoA C-acetyltransferase: FNA67_12115, FNA67_18250.
- Acetyl-CoA => (S)-Malate. (S)-Malate + CoA <=> Acetyl-CoA + H2O + Glyoxylate (R00472, EC 2.3.3.9). Catalysed by malate synthase: FNA67_16300, FNA67_07930.
- Pyruvate => Oxaloacetate. ATP + Pyruvate + HCO3- <=> ADP + Orthophosphate + Oxaloacetate (R00344, EC 6.4.1.1). Catalysed by pyruvate carboxylase: pyc (FNA67_20325).
- Acetyl-CoA => Malonyl-CoA. ATP + Acetyl-CoA + HCO3- <=> ADP + Orthophosphate + Malonyl-CoA (R00742, EC 6.4.1.2). Catalysed by acetyl-CoA carboxylase, biotin carboxylase subunit: accC (FNA67_11975); acetyl-CoA carboxylase carboxyl transferase subunit alpha: FNA67_19050; acetyl-CoA carboxylase biotin carboxyl carrier protein: accB (FNA67_11970).
- Acetyl-CoA => alpha-Isopropylmalate. alpha-Isopropylmalate + CoA <=> Acetyl-CoA + 3-Methyl-2-oxobutanoic acid + H2O (R01213, EC 2.3.3.13). Catalysed by 2-isopropylmalate synthase: FNA67_14465, FNA67_06925.
- (R)-Lactate => Pyruvate. (R)-Lactate + Acceptor <=> Pyruvate + Reduced acceptor (R00297, EC 1.1.99.6). Catalysed by D-lactate dehydrogenase: FNA67_19745.
- Oxaloacetate <=> Phosphoenolpyruvate. ATP + Oxaloacetate <=> ADP + Phosphoenolpyruvate + CO2 (R00341, EC 4.1.1.49). Catalysed by phosphoenolpyruvate carboxykinase (ATP): FNA67_01485.
- Phosphoenolpyruvate => Pyruvate. Nucleoside triphosphate + Pyruvate <=> NDP + Phosphoenolpyruvate (R02320, EC 2.7.1.40). Catalysed by pyruvate kinase: pyk.
- (S)-Malate <=> Fumarate. (S)-Malate <=> Fumarate + H2O (R01082, EC 4.2.1.2). Catalysed by fumarate hydratase, class II: fumC (FNA67_20275).
- (S)-Lactate => Pyruvate. (S)-Lactate + 2 Ferricytochrome c <=> Pyruvate + 2 Ferrocytochrome c + 2 H+ (R00196, EC 1.1.2.3). Catalysed by L-lactate dehydrogenase (cytochrome): FNA67_18600.
- Ethanol <=> Acetaldehyde. Ethanol + NADP+ <=> Acetaldehyde + NADPH + H+ (R00746, EC 1.1.1.2). Catalysed by alcohol dehydrogenase (NADP+): FNA67_03840.
- Acetaldehyde <=> Acetate. Acetaldehyde + NAD+ + H2O <=> Acetate + NADH + H+ (R00710, EC 1.2.1.3). Catalysed by aldehyde dehydrogenase (NAD+): FNA67_00555, FNA67_03635.
- (R)-S-Lactoylglutathione => (R)-Lactate. (R)-S-Lactoylglutathione + H2O <=> Glutathione + (R)-Lactate (R01736, EC 3.1.2.6). Catalysed by hydroxyacylglutathione hydrolase: gloB (FNA67_20225).
- (R)-Lactaldehyde <=> Methylglyoxal. (R)-Lactaldehyde + NAD+ <=> Methylglyoxal + NADH + H+ (R02527, EC 1.1.1.79). Catalysed by glyoxylate/hydroxypyruvate reductase: FNA67_01605, FNA67_06090.
- (R)-S-Lactoylglutathione <=> Methylglyoxal. (R)-S-Lactoylglutathione <=> Glutathione + Methylglyoxal (R02530, EC 4.4.1.5). Catalysed by lactoylglutathione lyase: FNA67_10005.
- Ethanol <=> Acetaldehyde. Ethanol + 2 Ferricytochrome c <=> 2 Ferrocytochrome c + Acetaldehyde + 2 H+ (R05198, EC 1.1.2.8). Catalysed by alcohol dehydrogenase (cytochrome c): FNA67_12370, FNA67_08265, FNA67_16870, FNA67_03505.

The pathway described above: Pyruvate metabolism - Paradevosia tibetensis
KEGG pathway yti00620
Class: Metabolism > Carbohydrate metabolism

Modules complete in this genome
- Pyruvate oxidation, pyruvate => acetyl-CoA (M00307)
- CAM (Crassulacean acid metabolism), light (M00169)
